Organism: Kosakonia oryzendophytica. Proteins placed by automatic annotation (unreviewed entries).

Sub-pathway: 2-hydroxy-3-oxobutyl phosphate from D-ribulose 5-phosphate
Step 1 of 1: 3,4-dihydroxy-2-butanone-4-phosphate synthase (EC 4.1.99.12). Genes: ribB (GA0061071_1155, A0A1C4DW28)
  D-ribulose 5-phosphate = (2S)-2-hydroxy-3-oxobutyl phosphate + formate + H(+) [RHEA:18457]

Sub-pathway: 5-amino-6-(D-ribitylamino)uracil from GTP
Step 1 of 4: GTP cyclohydrolase II (EC 3.5.4.25). Genes: ribA (GA0061071_10584, A0A1C4BJB2)
  GTP + 4 H2O = 2,5-diamino-6-hydroxy-4-(5-phosphoribosylamino)-pyrimidine + formate + 2 phosphate + 3 H(+) [RHEA:23704]
Step 2 of 4: diaminohydroxyphosphoribosylaminopyrimidine deaminase (EC 3.5.4.26); 5-amino-6-(5-phosphoribosylamino)uracil reductase (EC 1.1.1.193). Genes: GA0061071_103234 (A0A1C4APW3)
  2,5-diamino-6-hydroxy-4-(5-phosphoribosylamino)-pyrimidine + H2O + H(+) = 5-amino-6-(5-phospho-D-ribosylamino)uracil + NH4(+) [RHEA:21868]
  5-amino-6-(5-phospho-D-ribitylamino)uracil + NADP(+) = 5-amino-6-(5-phospho-D-ribosylamino)uracil + NADPH + H(+) [RHEA:17845]

Sub-pathway: riboflavin from 2-hydroxy-3-oxobutyl phosphate and 5-amino-6-(D-ribitylamino)uracil
Step 1 of 2: 6,7-dimethyl-8-ribityllumazine synthase (EC 2.5.1.78). Genes: ribH (GA0061071_103233, A0A1C4APV7)
  (2S)-2-hydroxy-3-oxobutyl phosphate + 5-amino-6-(D-ribitylamino)uracil = 6,7-dimethyl-8-(1-D-ribityl)lumazine + phosphate + 2 H2O + H(+) [RHEA:26152]
Step 2 of 2: riboflavin synthase (EC 2.5.1.9). Genes: GA0061071_11122 (A0A1C4DA64)
  2 6,7-dimethyl-8-(1-D-ribityl)lumazine + H(+) = 5-amino-6-(D-ribitylamino)uracil + riboflavin [RHEA:20772]

Pathway: riboflavin biosynthesis (cofactor biosynthesis) in Kosakonia oryzendophytica.
